Organism: Brassica rapa
Source: MapMan bin assignment (PLAZA 5.0)

CNX-CRT cycle (9):
BraA01t02882Z BraA02t09112Z BraA06t23806Z BraA06t25788Z BraA08t35385Z BraA08t35423Z BraA09t36399Z BraA09t37527Z BraA09t41934Z

UDP-glucose glycoprotein glucosyltransferase (1):
BraA07t31318Z

Alpha-1,2 mannosidase (2):
BraA09t39173Z, BraA08t34431Z

Alpha-1,2 exomannosidase (2):
BraA02t07828Z, BraA09t39355Z

MapMan bin: Protein homeostasis > protein quality control > ER Quality Control (ERQC) machinery > calnexin/calreticulin chaperone system
Identifier: 19.1.1.1
Parent bin: Protein homeostasis > protein quality control > ER Quality Control (ERQC) machinery
Child terms with annotated genes: Protein homeostasis > protein quality control > ER Quality Control (ERQC) machinery > calnexin/calreticulin chaperone system > CNX-CRT cycle (9); Protein homeostasis > protein quality control > ER Quality Control (ERQC) machinery > calnexin/calreticulin chaperone system > UDP-glucose glycoprotein glucosyltransferase (UGGT) (1); Protein homeostasis > protein quality control > ER Quality Control (ERQC) machinery > calnexin/calreticulin chaperone system > alpha-1,2 mannosidase (MNS) (2); Protein homeostasis > protein quality control > ER Quality Control (ERQC) machinery > calnexin/calreticulin chaperone system > alpha-1,2 exomannosidase (MNL) (2)
